L-lysine biosynthesis via DAP pathway in Glycomyces buryatensis

Class: Amino-acid biosynthesis. Proteins placed by automatic annotation (unreviewed entries).

Sub-pathway: (S)-tetrahydrodipicolinate from L-aspartate
Step 1 of 4: aspartate kinase (EC 2.7.2.4). Genes: FAB82_14055 (A0A4S8QB70)
  L-aspartate + ATP = 4-phospho-L-aspartate + ADP [RHEA:23776]
Step 2 of 4: aspartate-semialdehyde dehydrogenase (EC 1.2.1.11). Genes: FAB82_14060 (A0A4S8QCN2)
  L-aspartate 4-semialdehyde + phosphate + NADP(+) = 4-phospho-L-aspartate + NADPH + H(+) [RHEA:24284]
Step 3 of 4: 4-hydroxy-tetrahydrodipicolinate synthase (EC 4.3.3.7). Genes: dapA (FAB82_00190, A0A4S8QIE2)
  L-aspartate 4-semialdehyde + pyruvate = (2S,4S)-4-hydroxy-2,3,4,5-tetrahydrodipicolinate + H2O + H(+) [RHEA:34171]
Step 4 of 4: 4-hydroxy-tetrahydrodipicolinate reductase (EC 1.17.1.8). Genes: dapB (FAB82_00225, A0A4S8QFQ0)
  (S)-2,3,4,5-tetrahydrodipicolinate + NADP(+) + H2O = (2S,4S)-4-hydroxy-2,3,4,5-tetrahydrodipicolinate + NADPH + H(+) [RHEA:35331]
  (S)-2,3,4,5-tetrahydrodipicolinate + NAD(+) + H2O = (2S,4S)-4-hydroxy-2,3,4,5-tetrahydrodipicolinate + NADH + H(+) [RHEA:35323]

Sub-pathway: LL-2,6-diaminopimelate from (S)-tetrahydrodipicolinate (succinylase route)
Step 1 of 3: 2,3,4,5-tetrahydropyridine-2,6-dicarboxylate N-succinyltransferase (EC 2.3.1.117). Genes: dapD (FAB82_13345, A0A4S8QK12)
  (S)-2,3,4,5-tetrahydrodipicolinate + succinyl-CoA + H2O = (S)-2-succinylamino-6-oxoheptanedioate + CoA [RHEA:17325]

Sub-pathway: DL-2,6-diaminopimelate from LL-2,6-diaminopimelate
Step 1 of 1: diaminopimelate epimerase (EC 5.1.1.7). Genes: dapF (FAB82_05820, A0A4S8QMN8)
  (2S,6S)-2,6-diaminopimelate = meso-2,6-diaminopimelate [RHEA:15393]

Sub-pathway: L-lysine from DL-2,6-diaminopimelate
Step 1 of 1: diaminopimelate decarboxylase (EC 4.1.1.20). Genes: lysA (FAB82_03785, A0A4S8QEU9)
  meso-2,6-diaminopimelate + H(+) = L-lysine + CO2 [RHEA:15101]
